Organism: Homo sapiens
Evidence: text mining, prediction, high-throughput screens or automatic expansion of pathway diagrams; not curated as such by hand

Text-mined or predicted regulation:
Transcription factors without a cited paper, each regulates transcription of [this gene product]: SPI1 [ENCODE-proximal]; STAT1, TFAP2C [PAZAR, DoRothEA confidence D]

Target: ZNF296
Identifier: Q8WUU4
Protein name: Zinc finger protein 296